Organism: Methanocaldococcus fervens AG86. Proteins placed by automatic annotation (unreviewed entries).

Sub-pathway: S-adenosylmethioninamine from S-adenosyl-L-methionine
Step 1 of 1: adenosylmethionine decarboxylase (EC 4.1.1.50). Genes: speH (Mefer_1278, C7P955)
  S-adenosyl-L-methionine + H(+) = S-adenosyl 3-(methylsulfanyl)propylamine + CO2 [RHEA:15981]

Pathway: S-adenosylmethioninamine biosynthesis (amine and polyamine biosynthesis) in Methanocaldococcus fervens AG86.
